Clusters of the STRING functional association network
Organism: Streptomyces avermitilis

Mixed, incl. rRNA (adenine) methyltransferase activity, and Vitamin transport: KUN51475.1, rlmN, TbpA, ThiP, fbpC
One-carbon metabolism: glyA_2, glyA_1, FolD1, purU, folD_2
Mixed, incl. Lactoylglutathione lyase activity, and Hormone metabolic process: KUN51480.1, KUN51481.1, KUN51482.1, KUN51483.1, KUN51484.1, KUN51485.1, KUN51486.1, KUN51487.1, KUN51489.1, KUN51490.1
Mixed, incl. Lactoylglutathione lyase activity, and Hormone metabolic process: KUN51480.1, KUN51481.1, KUN51482.1, KUN51483.1, KUN51484.1
Mostly uncharacterized, incl. Bacterial transcriptional activator domain, and Voltage-gated channel activity: KUN54996.1, KUN54998.1, KUN55273.1, KUN55450.1, KUN54830.1, KUN54897.1, KUN54541.1, KUN54721.1, KUN54542.1, KUN54622.1, KUN53371.1, KUN53372.1, KUN52938.1, KUN51265.1, KUN51266.1, KUN51267.1, KUN51268.1, KUN51088.1, KUN51089.1, KUN49789.1, KUN49790.1, KUN49791.1, KUN49794.1, KUN49795.1
Mostly uncharacterized, incl. Bacterial transcriptional activator domain, and Voltage-gated channel activity: KUN54541.1, KUN54721.1, KUN54542.1, KUN54622.1, KUN53371.1, KUN53372.1, KUN52938.1, KUN51265.1, KUN51266.1, KUN51267.1, KUN51268.1, KUN51088.1, KUN51089.1, KUN49789.1, KUN49790.1, KUN49791.1, KUN49794.1, KUN49795.1
Mixed, incl. Voltage-gated channel activity, and Spermidine synthase activity: KUN54622.1, KUN53371.1, KUN53372.1, KUN52938.1, KUN49789.1, KUN49790.1, KUN49791.1
Mixed, incl. Bacterial transcriptional activator domain, and Tetracycline transcriptional regulator, TetR: KUN51265.1, KUN51266.1, KUN51267.1, KUN51268.1, KUN51088.1, KUN51089.1, KUN49794.1, KUN49795.1
Mostly uncharacterized, incl. Fibronectin type III: KUN54996.1, KUN54998.1, KUN55273.1, KUN55450.1, KUN54830.1, KUN54897.1
Mixed, incl. AsnC-type HTH domain, and Ribonuclease: KUN56566.1, KUN56569.1, KUN56885.1, KUN56899.1, KUN56900.1, KUN56901.1, KUN55738.1, KUN55739.1, KUN55740.1, KUN53574.1, KUN53575.1, KUN53576.1, KUN53577.1, KUN53578.1, KUN53579.1, KUN53581.1, KUN53161.1, KUN53162.1, KUN53163.1, KUN52847.1, AQJ43_29730, KUN51071.1, KUN49714.1, Sig1, KUN49670.1
Mixed, incl. Ribonuclease, and Dihydrofolate reductase activity: KUN56885.1, KUN55738.1, KUN55739.1, KUN55740.1, KUN53574.1, KUN53575.1, KUN53576.1, KUN53577.1, KUN53578.1, KUN53579.1, KUN53581.1, KUN49714.1, Sig1, KUN49670.1
Mixed, incl. Ribonuclease, and Fatty acid transmembrane transporter activity: KUN53574.1, KUN53575.1, KUN53576.1, KUN53577.1, KUN53578.1, KUN53579.1, KUN53581.1
Mixed, incl. AsnC-type HTH domain, and LysE type translocator: KUN56566.1, KUN56569.1, KUN56899.1, KUN56900.1, KUN56901.1, KUN53161.1, KUN53162.1, KUN53163.1, KUN52847.1, AQJ43_29730, KUN51071.1
AsnC-type HTH domain, and Domain of unknown function (DUF4157): KUN53161.1, KUN53162.1, KUN53163.1, KUN52847.1, AQJ43_29730, KUN51071.1
LysE type translocator, and SMI1 / KNR4 family: KUN56566.1, KUN56569.1, KUN56899.1, KUN56900.1, KUN56901.1
Mixed, incl. protein-L-isoaspartate (D-aspartate) O-methyltransferase activity, and Integrase/recombinase, N-terminal: KUN54540.1, KUN54543.1, KUN54544.1, KUN54722.1, KUN54545.1, KUN54546.1, AQJ43_37755, KUN46662.1, KUN46663.1, KUN46664.1
Mixed, incl. Ribosomal RNA adenine dimethylase, and Acid-amino acid ligase activity: KUN54543.1, KUN54544.1, KUN54722.1, KUN54545.1, KUN54546.1
Mostly uncharacterized, incl. AAA-like domain, and Transglycosylase SLT domain 2: KUN55160.1, KUN55161.1, KUN55162.1, AQJ43_18880, KUN51511.1, KUN51512.1, KUN51513.1, KUN51514.1, KUN51515.1, KUN51516.1, KUN51517.1, KUN51518.1, KUN51519.1, KUN51520.1, KUN51521.1, KUN51522.1, KUN51694.1, KUN51523.1, KUN51524.1, KUN51525.1, KUN51526.1, KUN51527.1, KUN51528.1, KUN51529.1, TrsK, KUN51140.1, KUN51141.1
Mostly uncharacterized, incl. Transglycosylase SLT domain 2, and PQQ-like domain: AQJ43_18880, KUN51523.1, KUN51524.1, KUN51525.1, KUN51526.1, KUN51527.1, KUN51528.1, KUN51529.1, TrsK, KUN51140.1, KUN51141.1
Mixed, incl. Transglycosylase SLT domain 2, and PQQ-like domain: KUN51526.1, KUN51527.1, KUN51528.1, KUN51529.1, TrsK
Mostly uncharacterized, incl. AAA-like domain, and Transcription factor WhiB: KUN51511.1, KUN51512.1, KUN51513.1, KUN51514.1, KUN51515.1, KUN51516.1, KUN51517.1, KUN51518.1, KUN51519.1, KUN51520.1, KUN51521.1, KUN51522.1, KUN51694.1
Mixed, incl. AAA-like domain, and ATP-binding cassette (ABC) transporter complex: KUN51517.1, KUN51520.1, KUN51521.1, KUN51522.1, KUN51694.1
Pyrimidine metabolism, and Nucleoside monophosphate phosphorylation: NrdL, nrdB, DeoD, Add3, deoA, Cdd2, cpdA, CpdB, KUN54398.1, gmk, apt, Udp, upp, codA, KUN52587.1, Add4, Adk, ndk, KUN51923.1, dcd, tmk, nrdR, nrdJ, tdk, dut, UshA, thyX, KUN47262.1
Mixed, incl. Transcription factor WhiB: KUN51512.1, KUN51513.1, KUN51514.1, KUN51515.1, KUN51516.1
Mixed, incl. Deoxyribonucleotide biosynthetic process, and Nucleobase-containing compound kinase activity: NrdL, nrdB, cpdA, KUN54398.1, gmk, apt, Adk, ndk, KUN51923.1, dcd, tmk, nrdR, nrdJ, tdk, dut, thyX, KUN47262.1
Mostly uncharacterized, incl. Chromosome segregation, and AAA domain: KUN56852.1, KUN56853.1, KUN56855.1, TraB1, TraA1, KUN56857.1, KUN56858.1, KUN56859.1, KUN57152.1, KUN56860.1, KUN56861.1, KUN57153.1, KUN54402.1, KUN52979.1, KUN52997.1, KUN48769.1, KUN48770.1, KUN48771.1, KUN48772.1, KUN48773.1, KUN48774.1, KUN48775.1, KUN48776.1, KUN48778.1, KUN48779.1, KUN48780.1, KUN48781.1, traA_2, traB_2, KUN48784.1, KUN48785.1, KUN47266.1, KUN47268.1, KUN47269.1, KUN47270.1, traB_1, traA_1, KUN47273.1, KUN47274.1, KUN47281.1, SpdB3
Mostly uncharacterized, incl. Chromosome segregation, and Acriflavin resistance protein: KUN54402.1, KUN48769.1, KUN48770.1, KUN48771.1, KUN48772.1, KUN48773.1, KUN48774.1, KUN48775.1, KUN48776.1, KUN48778.1, KUN48779.1, KUN48780.1, KUN48781.1, traA_2, traB_2, KUN48784.1, KUN48785.1, KUN47266.1, KUN47268.1, KUN47269.1, KUN47270.1, traB_1, traA_1, KUN47273.1, KUN47274.1
Mostly uncharacterized, incl. Acriflavin resistance protein, and Lsr2: KUN54402.1, KUN48769.1, KUN48770.1, KUN48771.1, KUN48772.1, KUN48773.1, KUN48774.1, KUN48775.1, KUN48776.1, KUN48778.1, KUN48779.1, KUN48780.1, KUN48781.1, traA_2, traB_2, KUN48784.1, KUN48785.1
Deoxyribonucleotide biosynthetic process, and DNA synthesis: NrdL, nrdB, ndk, KUN51923.1, dcd, tmk, nrdR, nrdJ, tdk, dut, thyX
Mixed, incl. Acriflavin resistance protein, and Chromosome segregation: KUN54402.1, KUN48781.1, traA_2, traB_2, KUN48784.1, KUN48785.1
Deoxyribonucleoside monophosphate biosynthetic process, and GTP metabolic process: ndk, dcd, tmk, tdk, dut, thyX
Mixed, incl. AAA domain: KUN48772.1, KUN48773.1, KUN48774.1, KUN48775.1, KUN48776.1
Mostly uncharacterized, incl. This domain directs oriented DNA translocation and forms a winged helix structure. Mutated proteins with substitutions in the FtsK gamma DNA-recognition helix are impaired in DNA binding.: KUN47268.1, KUN47269.1, KUN47270.1, traB_1, traA_1, KUN47273.1
Mostly uncharacterized, incl. DNA primase activity, and Sulfate reduction: KUN56852.1, KUN56853.1, KUN56855.1, TraB1, TraA1, KUN56857.1, KUN56858.1, KUN56859.1, KUN57152.1, KUN56860.1, KUN56861.1, KUN57153.1
Mixed, incl. Sulfate reduction, and FtsK domain: TraB1, TraA1, KUN56857.1, KUN56858.1, KUN56859.1, KUN57152.1, KUN56860.1
Mostly uncharacterized, incl. PAP2 superfamily, and Helix-turn-helix domain: KUN55904.1, KUN55905.1, KUN52211.1, KUN52212.1, KUN52213.1, KUN52214.1, KUN52215.1, KUN52216.1, KUN51780.1, KUN51781.1, KUN51782.1, KUN49672.1, KUN49673.1, KUN49674.1, KUN47887.1, KUN47888.1
Mixed, incl. PAP2 superfamily, and Helix-turn-helix domain: KUN55904.1, KUN55905.1, KUN51780.1, KUN51781.1, KUN51782.1, KUN49672.1, KUN49673.1, KUN49674.1, KUN47887.1, KUN47888.1
Mixed, incl. PAP2 superfamily, and Transcription regulator PadR, N-terminal: KUN49672.1, KUN49673.1, KUN49674.1, KUN47887.1, KUN47888.1
Helix-turn-helix domain, and Transposase activity: KUN55904.1, KUN55905.1, KUN51780.1, KUN51781.1, KUN51782.1
Uncharacterized: KUN52211.1, KUN52212.1, KUN52213.1, KUN52214.1, KUN52215.1, KUN52216.1
